MapMan bin: Lipid metabolism > fatty acid biosynthesis > fatty acid desaturation > delta-9 stearoyl-ACP desaturase
Species: Calamus simplicifolius
Database: MapMan bin assignment (PLAZA 5.0)
Identifier: 5.1.7.2
Parent bin: Lipid metabolism > fatty acid biosynthesis > fatty acid desaturation

Genes assigned to this bin (15):
CALSI_Maker00002100, CALSI_Maker00004236, CALSI_Maker00004246, CALSI_Maker00006292, CALSI_Maker00006368, CALSI_Maker00010699, CALSI_Maker00010709, CALSI_Maker00013935, CALSI_Maker00026782, CALSI_Maker00026870, CALSI_Maker00026886, CALSI_Maker00027169, CALSI_Maker00037479, CALSI_Maker00038168, CALSI_Maker00039265
